# EPO
Organism: Homo sapiens
Modification: phosphorylation
Evidence: text mining, prediction, high-throughput screens or automatic expansion of pathway diagrams; not curated as such by hand; the effect may be indirect
Protein name: Erythropoietin

Proteins and sites reported downstream:
- BTK: Tyr223 [REACH, Sparser; PMID 15007095]
- ERBB2: Tyr1248 [Sparser; PMID 27519953]
- EZR: Tyr499 [Sparser; PMID 32259549]
- GATA1: Ser26 [Sparser; PMID 23717580]
- GSK3B: Ser9 [REACH, Sparser; PMID 23264564, 23519033]
- MINK1: Tyr906 [Sparser; PMID 32027948]
- NOS3: Ser1177 [REACH, Sparser; PMID 21347618, 23519033]
- RAF1: Ser338 [REACH, Sparser; PMID 15026317]; Tyr341 [BEL-Large-Corpus; PMID 16170185]
- STAT3: Tyr705 [REACH, Sparser; PMID 12763138]; Ser727 [REACH, Sparser; PMID 12763138, 24705157, 25728669]